Organism: Adhaeribacter soli. Proteins placed by automatic annotation (unreviewed entries).

Other members. Genes: rocD (F0P94_08015, A0A5N1J6F4)

Pathway: L-proline biosynthesis (amino-acid biosynthesis) in Adhaeribacter soli.
